Protein homeostasis > ubiquitin-proteasome system > ubiquitin-fold protein deconjugation > ubiquitin deconjugation > OTU deubiquitinase activities > deubiquitinase (OTU3-4)
Oropetium thomaeum, MapMan bin assignment (PLAZA 5.0)

Identifier: 19.2.3.1.2.3
Parent bin: Protein homeostasis > ubiquitin-proteasome system > ubiquitin-fold protein deconjugation > ubiquitin deconjugation > OTU deubiquitinase activities

Genes assigned to this bin (3):
- Ot_Chr3_gn33939
- Ot_Chr4_g00801
- Ot_Chr9_g20251
